Disease: autosomal recessive intellectual developmental disorder 51
Species: Mus musculus
Database: Rat Genome Database disease ontology annotations
Description: An autosomal recessive intellectual developmental disorder that has material basis in homozygous mutation in the HNMT gene on chromosome 2q22.
Identifier: DOID:0081214
Synonyms: INTELLECTUAL DISABILITY, AUTOSOMAL RECESSIVE 51; Mental Retardation, Autosomal Recessive 51; MRT51
Parent terms: is a autosomal recessive intellectual developmental disorder
Evidence codes: ISO sequence orthology

Genes annotated directly (1):
- Hnmt (histamine N-methyltransferase): ISO from ClinVar; ISO from OMIM
